Organism: Arabidopsis thaliana
Source: MapMan bin assignment (MapMan store resource 532)

Genes assigned to this bin (1):
- ORC4 (origin recognition complex subunit 4)

MapMan bin: Cell division > DNA replication > preinitiation > origin recognition complex > component ORC4
Identifier: 13.1.1.1.4
Parent bin: Cell division > DNA replication > preinitiation > origin recognition complex
